Chromatin organisation > nucleosome remodeling > SWI/SNF chromatin remodeling complexes > core modules
Spirodela polyrhiza, MapMan bin assignment (MapMan store resource 545)

Identifier: 12.4.1.1
Parent bin: Chromatin organisation > nucleosome remodeling > SWI/SNF chromatin remodeling complexes
Child terms with annotated genes: Chromatin organisation > nucleosome remodeling > SWI/SNF chromatin remodeling complexes > core modules > ATPase component SYD/BRM/MINU (3); Chromatin organisation > nucleosome remodeling > SWI/SNF chromatin remodeling complexes > core modules > component SWI3 (4); Chromatin organisation > nucleosome remodeling > SWI/SNF chromatin remodeling complexes > core modules > component SWP73 (1); Chromatin organisation > nucleosome remodeling > SWI/SNF chromatin remodeling complexes > core modules > component ARP7 (1); Chromatin organisation > nucleosome remodeling > SWI/SNF chromatin remodeling complexes > core modules > component BSH (1)

Chromatin organisation > nucleosome remodeling > SWI/SNF chromatin remodeling complexes > core modules > ATPase component SYD/BRM/MINU (3):
- spipo16g0041000
- spipo2g0049100
- spipo4g0047100

Chromatin organisation > nucleosome remodeling > SWI/SNF chromatin remodeling complexes > core modules > component SWI3 (4):
- spipo2g0103300
- spipo5g0014800
- spipo9g0043900
- spipo9g0059600

Chromatin organisation > nucleosome remodeling > SWI/SNF chromatin remodeling complexes > core modules > component SWP73 (1):
- spipo4g0051800

Chromatin organisation > nucleosome remodeling > SWI/SNF chromatin remodeling complexes > core modules > component ARP7 (1):
- spipo8g0025300

Chromatin organisation > nucleosome remodeling > SWI/SNF chromatin remodeling complexes > core modules > component BSH (1):
spipo6g0025600
